Nitrate reduction (assimilation) in Streptomyces adustus

Class: Nitrogen metabolism. Proteins placed by automatic annotation (unreviewed entries).

Member: assimilatory sulfite reductase (ferredoxin) (EC 1.8.7.1). Genes: nirB (FNH09_00910, A0A5N8V7C6)
  hydrogen sulfide + 6 oxidized [2Fe-2S]-[ferredoxin] + 3 H2O = sulfite + 6 reduced [2Fe-2S]-[ferredoxin] + 7 H(+) [RHEA:23132]
